One subsystem of Minicystis-rosea (paromita98/RECONSTRUCTION-OF-GENOME-SCALE-METABOLIC-MODEL), a genome-scale metabolic model of Minicystis rosea: 26 reactions and 4 genes.

1. cholesterol:NADP+ Delta24-oxidoreductase, EC 1.3.1.72
   H+ + NADPH + Desmosterol => NADP + Cholesterol  (cytosol)

2. Cholesterol:NAD+ delta7-oxidoreductase, EC 1.3.1.21
   NAD + Cholesterol <=> H+ + NADH + Provitamin D3  (cytosol)
   Genes: NZ_CP016211_1_7951971_7950733

3. Cholesterol:NADP+ delta7-oxidoreductase, EC 1.3.1.21
   NADP + Cholesterol <=> H+ + NADPH + Provitamin D3  (cytosol)
   Genes: NZ_CP016211_1_7951971_7950733

4. 5alpha-Cholest-7-en-3beta-ol delta7-delta8-isomerase, EC 5.3.3.5
   Zymostenol => Lathosterol  (cytosol)

5. 5alpha-cholest-7-en-3beta-ol, NADH:oxygen 5-oxidoreductase, EC 1.14.19.20, 1.14.21.6
   H+ + O2 + NADH + Lathosterol => 2 H2O + NAD + Provitamin D3  (cytosol)

6. 5alpha-cholest-7-en-3beta-ol, NADPH:oxygen 5-oxidoreductase, EC 1.14.19.20, 1.14.21.6
   H+ + O2 + NADPH + Lathosterol => 2 H2O + NADP + Provitamin D3  (cytosol)

7. lanosterol delta24-reductase, EC 1.3.1.72
   H+ + NADPH + Lanosterol => NADP + 24,25-Dihydrolanosterol  (cytosol)

8. Cycloeucalenol lyase (cyclopropane-decyclizing), EC 5.5.1.9
   Cycloeucalenol <=> Obtusifoliol  (cytosol)

9. sterol,NADPH:oxygen oxidoreductase (14-methyl cleaving), EC 1.14.14.154, 1.14.13.70
   2 H+ + 3 O2 + 3 NADPH + Obtusifoliol => 4 H2O + 3 NADP + Formate + delta8,14 -Sterol  (cytosol)
   Genes: NZ_CP016211_1_1007036_1008622

10. rxn07314, EC 1.3.1.70
   H+ + NADPH + delta8,14 -Sterol <=> NADP + 4alpha-Methylfecosterol  (cytosol)
   Genes: NZ_CP016211_1_746963_745968 or NZ_CP016211_1_7951971_7950733

11. rxn07315, EC 5.3.3.5
   4alpha-Methylfecosterol => 24-Methylene lophenol  (cytosol)

12. rxn03007, EC 1.3.1.72
   NADP + Zymostenol => H+ + NADPH + Zymosterol  (cytosol)

13. delta8,24-Cholestadien-3beta-ol delta7-delta8-isomerase, EC 5.3.3.5
   Zymosterol => 5alpha-Cholesta-7,24-dien-3beta-ol  (cytosol)

14. lanosterol D24-reductase, EC 1.3.1.72
   H+ + NADPH + 5alpha-Cholesta-7,24-dien-3beta-ol => NADP + Lathosterol  (cytosol)

15. 4alpha-Methylcholesta-8-en-3beta-ol delta7-delta8-isomerase, EC 5.3.3.5
   4alpha-Methylcholesta-8-en-3beta-ol => Methostenol  (cytosol)

16. rxn06655, EC 1.1.1.270
   3 H+ + 3 O2 + 3 NADPH + Methostenol => CO2 + 4 H2O + 3 NADP + Lathosterol  (cytosol)
   Genes: NZ_CP016211_1_1002462_1003451

17. 4,4-dimethyl-5a-cholesta-8,24-dien-3b-ol:NADP+ D14-oxidoreductase, EC 1.3.1.70
   NADP + 14-Demethyllanosterol <=> H+ + NADPH + 4,4-Dimethyl-5alpha-cholesta-8,14,24-trien-3beta-ol  (cytosol)
   Genes: NZ_CP016211_1_746963_745968 or NZ_CP016211_1_7951971_7950733

18. Lanosterol,NADPH:oxygen oxidoreductase (14-methyl cleaving), EC 1.14.14.154, 1.14.13.70
   2 H+ + 3 O2 + 3 NADPH + Lanosterol => 4 H2O + 3 NADP + Formate + 4,4-Dimethyl-5alpha-cholesta-8,14,24-trien-3beta-ol  (cytosol)
   Genes: NZ_CP016211_1_1007036_1008622

19. 3-beta-Hydroxy-steroid:NADP+ 3-oxidoreductase, EC 1.1.1.270
   NADP + Lophenol <=> H+ + NADPH + 4alpha-Methyl-5alpha-cholest-7-en-3-one  (cytosol)
   Genes: NZ_CP016211_1_1002462_1003451

20. rxn07319, EC 1.3.1.72
   H+ + NADPH + Isofucosterol => NADP + Sitosterol  (cytosol)

21. rxn07324, EC 1.3.1.72
   H+ + NADPH + 24-Methylenecholesterol => NADP + Campesterol  (cytosol)

22. 5alpha-cholest-7-en-3beta-ol, NAD(P)H:oxygen 5-oxidoreductase, EC 1.14.19.20, 1.14.21.6
   NADP + Episterol <=> NADPH + 5,7,24(28)-Ergostatrienol  (cytosol)

23. rxn11681, EC 1.3.1.72
   H+ + NADPH + 14-Demethyllanosterol => NADP + 4,4-Dimethyl-5alpha-cholesta-8-en-3beta-ol  (cytosol)

24. rxn11682, EC 1.3.1.72
   H+ + NADPH + 7-Dehydrodesmosterol => NADP + Provitamin D3  (cytosol)

25. 4alpha-methylzymosterol:NADP+ 3-oxidoreductase, EC 1.1.1.270
   H+ + NADPH + 3-Keto-4-methylzymosterol <=> NADP + 4-methylzymosterol  (cytosol)
   Genes: NZ_CP016211_1_1002462_1003451

26. 5alpha-cholest-7-en-3beta-ol, NAD(P)H:oxygen 5-oxidoreductase, EC 1.14.19.20, 1.14.21.6
   NADP + Episterol <=> H+ + NADPH + 5-Dehydroepisterol  (cytosol)

Subsystem: cholesterol biosynthesis (plants, early side-chain reductase)